Lipoprotein biosynthesis (N-acyl transfer) in Actinokineospora alba

Class: Protein modification. Proteins placed by automatic annotation (unreviewed entries).

Member: apolipoprotein N-acyltransferase (EC 2.3.1.269). Genes: lnt (SAMN05192558_101767, A0A1H0GEE9)
  N-terminal S-1,2-diacyl-sn-glyceryl-L-cysteinyl-[lipoprotein] + a glycerophospholipid = N-acyl-S-1,2-diacyl-sn-glyceryl-L-cysteinyl-[lipoprotein] + a 2-acyl-sn-glycero-3-phospholipid + H(+) [RHEA:48228]
